Regulon: Carubv10014636m.g targets
Species: Capsella rubella
Database: PlantRegMap
Method: promoter motif matches that lie in conserved elements or pass the FunTFBS conservation filter

Targets with a functional binding site (FunTFBS) (16):
Carubv10000276m.g, Carubv10005203m.g, Carubv10007029m.g, Carubv10011207m.g, Carubv10012933m.g, Carubv10013228m.g, Carubv10015108m.g, Carubv10015638m.g, Carubv10016094m.g, Carubv10016605m.g, Carubv10017184m.g, Carubv10022005m.g, Carubv10025557m.g, Carubv10027189m.g, Carubv10027986m.g, Carubv10028380m.g

Targets with a motif in a conserved element (71):
Carubv10000205m.g, Carubv10005241m.g, Carubv10027017m.g, Carubv10025209m.g, Carubv10017582m.g, Carubv10028000m.g, Carubv10026490m.g, Carubv10025824m.g, Carubv10012300m.g, Carubv10023895m.g, Carubv10028094m.g, Carubv10005277m.g, Carubv10004079m.g, Carubv10000897m.g, Carubv10026483m.g, Carubv10026622m.g, Carubv10018674m.g, Carubv10021441m.g, Carubv10011871m.g, Carubv10007856m.g, Carubv10025165m.g, Carubv10016378m.g, Carubv10021859m.g, Carubv10015521m.g, Carubv10020723m.g,
Carubv10001203m.g, Carubv10004468m.g, Carubv10025015m.g, Carubv10026856m.g, Carubv10028613m.g, Carubv10012757m.g, Carubv10005898m.g, Carubv10024743m.g, Carubv10020319m.g, Carubv10015973m.g, Carubv10023616m.g, Carubv10013587m.g, Carubv10016720m.g, Carubv10014129m.g, Carubv10020013m.g, Carubv10009506m.g, Carubv10011881m.g, Carubv10004275m.g, Carubv10006658m.g, Carubv10010027m.g, Carubv10015670m.g, Carubv10024782m.g, Carubv10008804m.g, Carubv10016366m.g, Carubv10018530m.g,
Carubv10013232m.g, Carubv10002566m.g, Carubv10020323m.g, Carubv10015948m.g, Carubv10021639m.g, Carubv10012761m.g, Carubv10011993m.g, Carubv10023261m.g, Carubv10021841m.g, Carubv10011862m.g, Carubv10009615m.g, Carubv10005602m.g, Carubv10008675m.g, Carubv10000595m.g, Carubv10019617m.g, Carubv10013295m.g, Carubv10019659m.g, Carubv10004382m.g, Carubv10026377m.g, Carubv10016253m.g, Carubv10002852m.g
